Lipoprotein biosynthesis (signal peptide cleavage) in Paraclostridium benzoelyticum

Class: Protein modification. Proteins placed by automatic annotation (unreviewed entries).

Other members. Genes: lspA (VN21_03340, A0A0M3DLZ4)
